Lysine biosynthesis - Rosistilla carotiformis
KEGG pathway rcf00300
Organism: Rosistilla carotiformis (Prokaryotes > Bacteria > Planctomycetota > Rosistilla)
Genes are placed on KEGG's reference pathway by orthology. The organism may not use every step.
Class: Metabolism > Amino acid metabolism

Lysine biosynthesis, DAP aminotransferase pathway, aspartate => lysine (module M00527, complete in this genome):
Step 1: L-Aspartate => 4-Phospho-L-aspartate. ATP + L-Aspartate <=> ADP + 4-Phospho-L-aspartate (R00480, EC 2.7.2.4). Catalysed by aspartate kinase: lysC (Poly24_33340).
Step 2: 4-Phospho-L-aspartate => L-Aspartate 4-semialdehyde. L-Aspartate 4-semialdehyde + Orthophosphate + NADP+ <=> 4-Phospho-L-aspartate + NADPH + H+ (R02291, EC 1.2.1.11). Catalysed by aspartate-semialdehyde dehydrogenase: asd (Poly24_05740).
Step 3: L-Aspartate 4-semialdehyde => (2S,4S)-4-Hydroxy-2,3,4,5-tetrahydrodipicolinate. L-Aspartate 4-semialdehyde + Pyruvate <=> (2S,4S)-4-Hydroxy-2,3,4,5-tetrahydrodipicolinate + H2O (R10147, EC 4.3.3.7). Catalysed by 4-hydroxy-tetrahydrodipicolinate synthase: yagE_4 (Poly24_52040), dapA_1 (Poly24_17090), yagE_1 (Poly24_29410), araD (Poly24_32820), dapA_3 (Poly24_40160), yagE_2 (Poly24_42040), dapA_4 (Poly24_45350).
Step 4: (2S,4S)-4-Hydroxy-2,3,4,5-tetrahydrodipicolinate => 2,3,4,5-Tetrahydrodipicolinate. 2,3,4,5-Tetrahydrodipicolinate + NAD+ + H2O <=> (2S,4S)-4-Hydroxy-2,3,4,5-tetrahydrodipicolinate + NADH + H+ (R04198, EC 1.17.1.8). Catalysed by 4-hydroxy-tetrahydrodipicolinate reductase: dapB (Poly24_08310). Alternatively: 2,3,4,5-Tetrahydrodipicolinate + NADP+ + H2O <=> (2S,4S)-4-Hydroxy-2,3,4,5-tetrahydrodipicolinate + NADPH + H+ (R04199, EC 1.17.1.8). Catalysed by 4-hydroxy-tetrahydrodipicolinate reductase: dapB.
Step 5: 2,3,4,5-Tetrahydrodipicolinate <=> LL-2,6-Diaminoheptanedioate. LL-2,6-Diaminoheptanedioate + 2-Oxoglutarate <=> 2,3,4,5-Tetrahydrodipicolinate + L-Glutamate + H2O (R07613, EC 2.6.1.83). Catalysed by LL-diaminopimelate aminotransferase: dapL (Poly24_44760).
Step 6: LL-2,6-Diaminoheptanedioate <=> meso-2,6-Diaminoheptanedioate (R02735, EC 5.1.1.7). Catalysed by diaminopimelate epimerase: dapF (Poly24_35140).
Step 7: meso-2,6-Diaminoheptanedioate => L-Lysine. meso-2,6-Diaminoheptanedioate <=> L-Lysine + CO2 (R00451, EC 4.1.1.20). Catalysed by diaminopimelate decarboxylase: lysA_1 (Poly24_00040), lysA_2 (Poly24_23640).

Further reactions:
- 2-Oxoadipate <=> L-2-Aminoadipate. L-2-Aminoadipate + 2-Oxoglutarate <=> 2-Oxoadipate + L-Glutamate (R01939, EC 2.6.1.39). Catalysed by 2-aminoadipate transaminase: lysN (Poly24_10750).
- N-Succinyl-2-L-amino-6-oxoheptanedioate <=> N-Succinyl-LL-2,6-diaminoheptanedioate. N-Succinyl-LL-2,6-diaminoheptanedioate + 2-Oxoglutarate <=> N-Succinyl-2-L-amino-6-oxoheptanedioate + L-Glutamate (R04475, EC 2.6.1.17). Catalysed by acetylornithine/N-succinyldiaminopimelate aminotransferase: argD_1 (Poly24_23880).
- meso-2,6-Diaminoheptanedioate => UDP-N-acetylmuramoyl-L-alanyl-gamma-D-glutamyl-meso-2,6-diaminopimelate. ATP + UDP-N-acetylmuramoyl-L-alanyl-D-glutamate + meso-2,6-Diaminoheptanedioate <=> ADP + Orthophosphate + UDP-N-acetylmuramoyl-L-alanyl-gamma-D-glutamyl-meso-2,6-diaminopimelate (R02788, EC 6.3.2.13). Catalysed by UDP-N-acetylmuramoyl-L-alanyl-D-glutamate--2,6-diaminopimelate ligase: Poly24_38370.
- L-Homoserine <=> L-Aspartate 4-semialdehyde. L-Homoserine + NAD+ <=> L-Aspartate 4-semialdehyde + NADH + H+ (R01773, EC 1.1.1.3). Catalysed by homoserine dehydrogenase: hom (Poly24_46710).
- L-Homoserine <=> L-Aspartate 4-semialdehyde. L-Homoserine + NADP+ <=> L-Aspartate 4-semialdehyde + NADPH + H+ (R01775, EC 1.1.1.3). Catalysed by homoserine dehydrogenase: hom.

Compounds on the reference map, across all species:
Acetyl-CoA; 2-Oxoglutarate; L-Lysine; L-Aspartate; L-Homoserine; 2-Oxoadipate; L-Aspartate 4-semialdehyde; N6-(L-1,3-Dicarboxypropyl)-L-lysine; LL-2,6-Diaminoheptanedioate; meso-2,6-Diaminoheptanedioate; L-2-Aminoadipate; (R)-2-Hydroxybutane-1,2,4-tricarboxylate; 4-Phospho-L-aspartate; L-2-Amino-6-oxoheptanedioate; 2,3,4,5-Tetrahydrodipicolinate; (Z)-But-1-ene-1,2,4-tricarboxylate; L-2-Aminoadipate 6-semialdehyde; N6-Acetyl-LL-2,6-diaminoheptanedioate; N-Succinyl-LL-2,6-diaminoheptanedioate; N-Succinyl-2-L-amino-6-oxoheptanedioate; UDP-N-acetylmuramoyl-L-alanyl-gamma-D-glutamyl-meso-2,6-diaminopimelate; UDP-N-acetylmuramoyl-L-alanyl-D-glutamyl-6-carboxy-L-lysyl-D-alanyl-D-alanine; alpha-Aminoadipoyl-S-acyl enzyme; N-Acetyl-L-2-amino-6-oxopimelate; L-2-Aminoadipate adenylate; Homoisocitrate; L-Pyrrolysine; LysW-gamma-L-alpha-aminoadipate; LysW-gamma-L-alpha-aminoadipyl 6-phosphate; LysW-gamma-L-alpha-aminoadipate 6-semialdehyde; LysW-gamma-L-lysine; (2S,4S)-4-Hydroxy-2,3,4,5-tetrahydrodipicolinate; (2R,3R)-3-Methylornithine; (2R,3R)-3-Methylornithinyl-N6-lysine; (2R,3R)-3-Methylglutamyl-5-semialdehyde-N6-lysine

Modules complete in this genome:
- Lysine biosynthesis, DAP aminotransferase pathway, aspartate => lysine (M00527)

Related pathways:
- Glycolysis / Gluconeogenesis; Citrate cycle (TCA cycle); Alanine, aspartate and glutamate metabolism; Glycine, serine and threonine metabolism; Lysine degradation; Peptidoglycan biosynthesis; Pyruvate metabolism
